Glycolate biosynthesis in Falsigemmobacter intermedius

Class: Organic acid metabolism. Proteins placed by automatic annotation (unreviewed entries).

Sub-pathway: glycolate from 2-phosphoglycolate
Step 1 of 1: phosphoglycolate phosphatase (EC 3.1.3.18). Genes: gph (EP867_03230, A0A3S3YQZ6)
  2-phosphoglycolate + H2O = glycolate + phosphate [RHEA:14369]
